# RNA biosynthesis > RNA polymerase II-dependent transcription > transcription elongation > SPT6-IWS1 transcription elongation complex > component IWS1

Organism: Setaria italica
Source: MapMan bin assignment (PLAZA 5.0)

Genes assigned to this bin (1):
- Seita.5G101600

Identifier: 15.3.5.4.2
Parent bin: RNA biosynthesis > RNA polymerase II-dependent transcription > transcription elongation > SPT6-IWS1 transcription elongation complex
